L-phenylalanine degradation in Trinickia dabaoshanensis

Class: Amino-acid degradation. Proteins placed by automatic annotation (unreviewed entries).

Sub-pathway: acetoacetate and fumarate from L-phenylalanine
Step 1 of 6: phenylalanine 4-monooxygenase (EC 1.14.16.1). Genes: C0Z18_05060 (A0A2N7W020)
  (6R)-L-erythro-5,6,7,8-tetrahydrobiopterin + L-phenylalanine + O2 = (4aS,6R)-4a-hydroxy-L-erythro-5,6,7,8-tetrahydrobiopterin + L-tyrosine [RHEA:20273]
Step 4 of 6: homogentisate 1,2-dioxygenase (EC 1.13.11.5). Genes: hmgA (C0Z18_23480, A0A2N7VH96)
  homogentisate + O2 = 4-maleylacetoacetate + H(+) [RHEA:15449]

Not placed at a step:
Other members. Genes: fahA (C0Z18_23475, A0A2N7VHA2)
